Set: KEGG_GLUTAMATE_RECEPTOR,_IONOTROPIC,_PLANT
Species: Populus trichocarpa
Database: PlantGSEA
Description: glutamate receptor, ionotropic, plant

Genes (11):
Potri.002G007400 Potri.002G229900 Potri.002G230000 Potri.005G102700 Potri.005G253800 Potri.009G168300 Potri.014G152200 Potri.018G010000 Potri.018G012100 Potri.018G012600 Potri.018G012900
